# gdf5
Organism: Xenopus tropicalis

Receptors in cell-cell communication lists:
1. acvr2a: listed by ConnectomeDB2025; inferred from the human pair; PMID 8702914
2. acvr2b: listed by ConnectomeDB2025; inferred from the human pair; PMID 19735544, 8702914
3. bmpr1a: listed by ConnectomeDB2025; inferred from the human pair; PMID 19956691, 9525338
4. bmpr1b: listed by ConnectomeDB2025; inferred from the human pair; PMID 11282024, 15569154, 19735544, 19956691, 8702914
5. bmpr2: listed by ConnectomeDB2025; inferred from the human pair; PMID 8702914, 9525338
6. ror2: listed by ConnectomeDB2025; inferred from the human pair; PMID 15569154